Pathway: Nitrogen metabolism - Shewanella avicenniae
KEGG pathway savi00910
Organism: Shewanella avicenniae (Prokaryotes > Bacteria > other Gammaproteobacteria > Shewanella)
Derived from the reference map by orthology, which does not show that the pathway is active here.
Only part of this genome's gene assignments is listed here.
Class: Metabolism > Energy metabolism

[Dissimilatory nitrate reduction, nitrate => ammonia (module M00530, complete in this genome)]
1. Nitrate => Nitrite. Nitrite + Acceptor + H2O <=> Nitrate + Reduced acceptor (R00798, EC 1.7.99.-). Catalysed by nitrate reductase (cytochrome): napA (JYB87_03215). Alternatively: 2 Ferrocytochrome + Nitrate <=> 2 Ferricytochrome + Nitrite + H2O (R03071, EC 1.9.6.1). Catalysed by nitrate reductase (cytochrome): napA.
2. Nitrite => Ammonia. Ammonia + 3 NAD+ + 2 H2O <=> Nitrite + 3 NADH + 3 H+ (R00787, EC 1.7.1.15). Catalysed by nitrite reductase (NADH) large subunit: nirB (JYB87_11375); nitrite reductase (NADH) small subunit: nirD (JYB87_11370).

[Further reactions]
* Nitrogen => Ammonia. 16 ATP + Nitrogen + 8 Reduced ferredoxin + 8 H+ + 16 H2O <=> 16 Orthophosphate + 16 ADP + 8 Oxidized ferredoxin + 2 Ammonia + Hydrogen (R05185, EC 1.18.6.1). Catalysed by nitrogenase molybdenum-iron protein alpha chain: nifD (JYB87_02625); nitrogenase iron protein NifH: nifH (JYB87_02620); nitrogenase molybdenum-iron protein beta chain: nifK (JYB87_02630).
* Ammonia => L-Glutamine. ATP + L-Glutamate + Ammonia <=> ADP + Orthophosphate + L-Glutamine (R00253, EC 6.3.1.2). Catalysed by glutamine synthetase: JYB87_00865, glnA (JYB87_01200).
* L-Glutamate <=> Ammonia. L-Glutamate + NAD+ + H2O <=> 2-Oxoglutarate + Ammonia + NADH + H+ (R00243, EC 1.4.1.2). Catalysed by glutamate dehydrogenase: JYB87_10225.
* L-Glutamate <=> Ammonia. L-Glutamate + NADP+ + H2O <=> 2-Oxoglutarate + Ammonia + NADPH + H+ (R00248, EC 1.4.1.13). Catalysed by glutamate synthase (NADPH) large chain: gltB (JYB87_05490).
* L-Glutamine => L-Glutamate. 2 L-Glutamate + NADP+ <=> L-Glutamine + 2-Oxoglutarate + NADPH + H+ (R00114, EC 1.4.1.13). Catalysed by glutamate synthase (NADPH) large chain: gltB.
* CO2 => HCO3-. HCO3- + H+ <=> CO2 + H2O (R10092, EC 4.2.1.1). Catalysed by carbonic anhydrase: can (JYB87_09635).
* Hydroxylamine => Ammonia. Ammonia + NAD+ + H2O <=> Hydroxylamine + NADH + H+ (R00143, EC 1.7.99.1). Catalysed by hydroxylamine reductase: hcp (JYB87_05675).

[Other genes on the map]
* JYB87_11365: NarK family nitrate/nitrite MFS transporter [K02575]

[Modules complete in this genome]
* Dissimilatory nitrate reduction, nitrate => ammonia (M00530)
* Nitrogen fixation, nitrogen => ammonia (M00175)
